Organism: Morchella conica CCBAS932. Proteins placed by automatic annotation (unreviewed entries).

Sub-pathway: prephenate from chorismate
Step 1 of 1: chorismate mutase (EC 5.4.99.5). Genes: P167DRAFT_608213 (A0A3N4KF37)
  chorismate = prephenate [RHEA:13897]

Pathway: prephenate biosynthesis (metabolic intermediate biosynthesis) in Morchella conica CCBAS932.
